UDP-N-acetyl-alpha-D-glucosamine biosynthesis in Botrytis elliptica

Class: Nucleotide-sugar biosynthesis. Proteins placed by automatic annotation (unreviewed entries).

Sub-pathway: N-acetyl-alpha-D-glucosamine 1-phosphate from alpha-D-glucosamine 6-phosphate (route I)
Step 1 of 2: glucosamine-phosphate N-acetyltransferase (EC 2.3.1.4). Genes: BELL_0646g00070 (A0A4Z1JNM5), BELL_0207g00140 (A0A4Z1JV74)
  D-glucosamine 6-phosphate + acetyl-CoA = N-acetyl-D-glucosamine 6-phosphate + CoA + H(+) [RHEA:10292]
Step 2 of 2: phosphoacetylglucosamine mutase (EC 5.4.2.3). Genes: BELL_0206g00020 (A0A4Z1JQ07)
  N-acetyl-alpha-D-glucosamine 1-phosphate = N-acetyl-D-glucosamine 6-phosphate [RHEA:23804]

Sub-pathway: alpha-D-glucosamine 6-phosphate from D-fructose 6-phosphate
Step 1 of 1: glutamine--fructose-6-phosphate transaminase (isomerizing) (EC 2.6.1.16). Genes: BELL_0214g00100 (A0A4Z1JNP8)
  D-fructose 6-phosphate + L-glutamine = D-glucosamine 6-phosphate + L-glutamate [RHEA:13237]

Not placed at a step:
Other members. Genes: BELL_0783g00060 (A0A4Z1J6B2), BELL_0240g00080 (A0A4Z1JMY7)
